Biotin biosynthesis in Paraphotobacterium marinum NSCS20N07D

Genome GCF_002216855.1 (Gammaproteobacteria); 6 of 8 orthologous groups present.

- UbiE, Ubiquinone/menaquinone biosynthesis C-methylase UbiE/MenG (COG2226): CF386_RS00960 (WP_089072664.1, 272 aa), CF386_RS01265 (WP_089072711.1, 230 aa), CF386_RS03470 (WP_089073065.1, 251 aa), CF386_RS06365 (WP_089073560.1, 248 aa)
- BioF, 7-keto-8-aminopelargonate synthetase (COG0156; EC 2.3.1.47): CF386_RS02810 (WP_089072960.1, 399 aa), CF386_RS06360 (WP_089073559.1, 384 aa)
- BioA, Adenosylmethionine-8-amino-7-oxononanoate aminotransferase (COG0161; EC 2.6.1.62): CF386_RS06350 (WP_089073557.1, 424 aa)
- BioD, Dethiobiotin synthetase (COG0132; EC 6.3.3.3): CF386_RS06370 (WP_158522313.1, 217 aa)
- BioB, Biotin synthase (COG0502; EC 2.8.1.6): CF386_RS06355 (WP_089073558.1, 342 aa)
- BirA2, Biotin-protein ligase (COG0340; EC 6.3.4.15): CF386_RS03870 (WP_158522291.1, 322 aa)
Not found in this genome: CypX (COG2124), BioW (COG1424)
